Alginate biosynthesis in Streptomyces formicae

Class: Glycan biosynthesis. Proteins placed by automatic annotation (unreviewed entries).

Other members. Genes: KY5_0166c (A0A291Q116)
